# RNA processing > pre-RNA splicing > U2-type-intron-specific major spliceosome > U1 small nuclear ribonucleoprotein particle (snRNP) > protein factor (U1A)

Organism: Chenopodium quinoa
Source: MapMan bin assignment (MapMan store resource 546)

Genes assigned to this bin (2):
- aur62025564-ra
- aur62008680-ra

Identifier: 16.1.1.1.2
Parent bin: RNA processing > pre-RNA splicing > U2-type-intron-specific major spliceosome > U1 small nuclear ribonucleoprotein particle (snRNP)
